MapMan bin: Amino acid metabolism > degradation > branched-chain amino acid > branched-chain alpha-keto acid dehydrogenase complex > E1 2-oxoisovalerate dehydrogenase subcomplex > subunit beta
Species: Digitaria exilis
Database: MapMan bin assignment (PLAZA 5.0)
Identifier: 4.2.7.2.1.2
Parent bin: Amino acid metabolism > degradation > branched-chain amino acid > branched-chain alpha-keto acid dehydrogenase complex > E1 2-oxoisovalerate dehydrogenase subcomplex

Genes assigned to this bin (2):
- Dexi2A01G0004030
- Dexi2B01G0003830
